DUMP biosynthesis in Zymoseptoria tritici IPO323

Class: Pyrimidine metabolism. Proteins placed by automatic annotation (unreviewed entries).

Sub-pathway: dUMP from dCTP (dUTP route)
Step 2 of 2: dUTP diphosphatase (EC 3.6.1.23). Genes: MYCGRDRAFT_59391 (F9XC35)
  dUTP + H2O = dUMP + diphosphate + H(+) [RHEA:10248]
